Schizophyllum commune ZB1 v1.0 (SchcoZB1)
=========================================

Carbohydrate-active enzymes of this genome, by CAZy family (JGI protein ids).
Taxonomy ID: 5334
Lineage: cellular organisms; Eukaryota; Opisthokonta; Fungi; Dikarya; Basidiomycota; Agaricomycotina; Agaricomycetes; Agaricomycetidae; Agaricales; Schizophyllineae; Schizophyllaceae; Schizophyllum
PMID: 39004162
Glycoside Hydrolases (GH) in 249 proteins; GlycosylTransferases (GT) in 82 proteins; Polysaccharide Lyases (PL) in 20 proteins; Carbohydrate Esterases (CE) in 33 proteins; Auxiliary Activitys (AA) in 80 proteins; Carbohydrate-Binding Modules (CBM) in 51 proteins

GH1
  53886
  117081
  96034
GH2
  123502
  105669
  46303
  90168
GH3
  128941
  95068
  97744
  66097
  42070
  97006
  86316
  31214
  93698
  90637
  86902
GH5
  96651
  92392
  56635
  108383
  107444
  50752
  42659
  112988
  46196
  42797
  95127
  127919
  107199
  104109
  42080
  63227
GH6
  95366
GH7
  97273
  46146
GH9
  94230
GH10
  106568
  120531
  87489
  88562
GH11
  90712
GH12
  125901
GH13
  93281
  42236
  124066
  127541
  91338
  99749
  93341
  64654
  118095
GH13+GH133
  64328
GH13+GT5
  93559
  87248
GH15
  43467
  89933
GH15+CBM20
  44381
GH16
  97489
  122677
  49347
  44405
  42803
  123349
  101445
  121834
  56267
  103456
  114911
  89201
  43861
  94758
  46895
  60153
  87724
  94759
  52952
  57699
  114358
  94891
  48720
  118472
  103026
  124393
  113700
  126474
  47730
  92699
  41669
  127677
GH17
  120508
  106823
  55378
GH18
  94137
  49055
  96066
  87529
  63802
  86810
  97617
  113398
  48217
  91242
  43393
  48207
GH18+CBM5
  88031
  48016
  125869
GH20
  36554
  52363
  60025
GH23
  89126
  109211
GH25
  114670
GH26
  121303
GH27
  83610
GH28
  111630
  110856
  102186
GH29
  110070
  126215
GH30
  50938
  59436
  111956
  99471
  129262
  129264
GH31
  125044
  112697
  124769
  91114
GH32
  41919
GH35
  115448
  84515
  125732
  121364
GH37
  112573
  120460
GH38
  97920
GH43
  113770
  115561
  121782
  109938
  86387
  129068
  87238
  107792
  105693
  86271
  97880
  47471
  44755
  42185
GH43+CBM35
  50158
  124401
GH43+CBM91
  108238
  48377
GH45
  99936
  53397
GH47
  112340
  124130
  58802
  86153
  99150
  51872
  91056
GH51
  86242
  84768
  98954
GH53
  95446
GH55
  68283
  95777
GH62
  92677
GH63
  88819
GH71
  48802
  59591
  112173
  48180
  41922
  94484
  46028
  125655
  118020
  124555
GH72+CBM43
  92661
GH74
  92463
GH76
  43847
  95333
  108373
  85414
GH78
  55362
  111458
  49924
GH79
  88366
  51035
GH81+CBM92
  42792
GH85
  126838
GH88
  87387
GH92
  59551
  46239
  107944
  87078
  83515
GH93
  59328
  105718
GH95
  48071
  122834
GH105
  93492
  88098
GH114
  63026
GH115
  112140
  48137
GH125
  88160
GH128
  121053
  65027
  86659
  48383
  48671
GH131
  92493
GH131+CBM104
  125785
GH140
  86211
GH152
  42463
  42694
  91923
  111627
  104987
  127849
  123662
  125750
  42606
  114871
  55771
GH154
  127160
GH195
  85800
GHnc
  63138
  128298
  43196
  105205
  44230
  45686
  45694
  95449
  85269
  110444
GT1
  112355
  116727
  43854
  95057
  121747
  45812
  112353
  52658
  124248
  113779
GT2
  91540
  86447
  109642
  90985
  119606
  41880
  61954
  87445
  123162
  86952
  98098
  63833
GT3
  105349
GT4
  54863
  52763
  111095
  52236
GT8
  107529
  50159
  111721
  126723
  126724
GT15
  87369
  65005
  98061
  97852
  109903
  122422
GT17
  121328
GT20
  97844
  43764
  91925
GT21
  62286
GT22
  46945
  56763
  83992
GT24
  44738
GT31
  56248
GT32
  87561
  125155
  96776
GT33
  92974
GT35
  123951
GT39
  88555
  96298
  117556
GT48
  119337
  123660
GT49
  44252
GT50
  49655
GT57
  94693
  64515
GT58
  116741
GT59
  50044
GT66
  110516
GT69
  62732
  121126
GT76
  62016
GT90
  102922
  129097
  43884
  54008
  50122
  50088
GTnc
  46011
  88036
  44305
  118477
  123736
  97978
PL1
  114556
  42657
  61838
  128364
  118412
PL3
  107196
  94361
  94853
  52018
PL4
  91952
  111759
  125380
PL8
  113299
PL9
  110918
PL14
  121165
  53179
PL26
  86514
PL35
  62285
PL38
  92367
PL42
  116307
CE1
  98211
  126082
CE1+CBM1
  102865
  92062
CE4
  47563
  84026
  85276
  108844
  47227
  123303
  86011
  87920
CE5
  110332
  107197
CE8
  52242
  97664
CE9
  85689
CE12
  83941
  55271
CE15
  105186
  93450
CE16
  109283
  126076
  114048
  125670
  44891
  55576
  125673
CEnc
  31415
  129548
  114207
  116112
  68375
AA1
  121213
  55460
  87808
  111447
  87395
  59762
AA2
  86678
AA3
  42424
  93829
  107653
  44143
  98785
  113542
  42393
  52410
  87905
  112506
  113513
  90565
  117829
  95260
  84001
  42638
  54778
  58374
  94017
  117830
  97240
  45930
  44171
  96918
AA5
  60401
  88929
AA6
  41518
  45542
  95065
  83729
AA7
  122766
  43505
  94387
  122767
AA8
  54323
  49298
AA8+AA3
  93444
AA9
  96900
  126607
  56885
  52299
  32989
  62973
  110297
  58272
  89105
  44550
  126609
  44817
  109532
  125075
  55556
  94547
  108874
  49932
  92203
  85973
AA9+CBM104
  51472
  61790
AA11
  96791
  96941
  55131
  65130
  127884
  101915
  123471
AA14
  49260
  89899
  104948
  91137
AA16
  62739
AA16+CBM104
  125953
CBM1
  92385
  126114
CBM1+GH10
  87678
CBM12
  108295
CBM13
  127105
  57241
  117947
  124064
  113837
  64205
  96756
  113816
  128635
  113815
  102939
CBM13+CBM13
  97966
  64981
  127004
  46381
  87026
  109758
CBM18+GH16
  86455
CBM21
  129752
  116803
  128110
CBM48
  55069
  51198
CBM48+GH13
  63304
CBM50
  60384
  96054
  105612
  122034
CBM63
  113491
CBMnc
  64091
  51611